Histidine metabolism in Segatella hominis
Subsystem of 2518605.3 (emmamglass/ProbioticsAndWomensHealth), a genome-scale metabolic model of Segatella hominis. It holds 10 reactions and 9 genes.
The model file names no subsystems; reactions are grouped by the subsystem or pathway that their identifiers have in BiGG, VMH, KEGG or MetaCyc, so a group may be only a fragment of its pathway.
Gene identifiers with a prefix, such as pdt:Prede_0672, appear to be sequence matches in KEGG and can belong to other species.

- ATP + PRPP => PPi + H+ + Phosphoribosyl-ATP in the cytosol. Phosphoribosyladenosine Triphosphate:Pyrophosphate Phosphoribosyltransferase (EC 2.4.2.17), encoded by pdt:Prede_0672.
- Phosphoribosyl-ATP + H2O => Phosphoribosyl-AMP + PPi + 2 H+ in the cytosol. Phosphoribosyl-Atp Pyrophosphatase (EC 3.6.1.31), encoded by pdt:Prede_0594.
- H2O + Phosphoribosyl-AMP <=> phosphoribosylformiminoaicar-phosphate in the cytosol. 1-(5-phospho-D-ribosyl)-AMP 1,6-hydrolase (EC 3.5.4.19), encoded by pdt:Prede_0594.
- phosphoribosylformiminoaicar-phosphate <=> phosphoribulosylformimino-AICAR-phosphate in the cytosol. 1-(5-Phosphoribosyl)-5-[(5-Phosphoribosylamino)Methylideneamino]Imidazole-4-Carboxamide Ketol-Isomerase (EC 5.3.1.16), encoded by pru:PRU_0484.
- L-Glutamine + phosphoribulosylformimino-AICAR-phosphate => L-Glutamate + H+ + D-erythro-imidazol-glycerol-phosphate + AICAR in the cytosol. GLUTAMIDOTRANS-RXN (EC 2.4.2.-, 4.1.3.-, 4.3.2.10), encoded by pru:PRU_0485 or pdt:Prede_0593.
- L-Glutamate + imidazole acetol-phosphate <=> 2-Oxoglutarate + L-histidinol-phosphate in the cytosol. 5-Amino-2-oxopentanoate:2-oxoglutarate aminotransferase (EC 2.6.1.9), encoded by pdt:Prede_0674.
- L-histidinol-phosphate + H2O => Phosphate + L-Histidinol in the cytosol. HISTIDPHOS-RXN (EC 3.1.3.15), encoded by pru:PRU_0455.
- L-Histidinol + NAD <=> NADH + H+ + L-Histidinal in the cytosol. Histidinol dehydrogenase (EC 1.1.1.23), encoded by pdt:Prede_0673 or tpi:TREPR_3204.
- L-Histidinal + H2O + NAD <=> L-Histidine + NADH + 2 H+ in the cytosol. Histidinal dehydrogenase (EC 1.1.1.23), encoded by pdt:Prede_0673 or tpi:TREPR_3204.
- D-erythro-imidazol-glycerol-phosphate => imidazole acetol-phosphate + H2O in the cytosol. D-erythro-1-(Imidazol-4-yl)glycerol 3-phosphate hydro-lyase (EC 4.2.1.19), encoded by pru:PRU_0455.